Pathway: Bacterial secretion system - Corynebacterium uberis
KEGG pathway cuw03070
Organism: Corynebacterium uberis (Prokaryotes > Bacteria > Actinomycetota > Corynebacterium)
Derived from the reference map by orthology, which does not show that the pathway is active here.
Only part of this genome's gene assignments is listed here.
Class: Environmental Information Processing > Membrane transport

[Genes]
  secA (LH390_02820): preprotein translocase subunit SecA [K03070; EC 7.4.2.8]
  secA2 (LH390_05580): accessory Sec system translocase SecA2 [K03070; EC 7.4.2.8]
  secD (LH390_06400): preprotein translocase subunit SecD [K03072]
  secE (LH390_01635): preprotein translocase subunit SecE [K03073]
  secF (LH390_06395): preprotein translocase subunit SecF [K03074]
  secG (LH390_06100): preprotein translocase subunit SecG [K03075]
  secY (LH390_02030): preprotein translocase subunit SecY [K03076]
  ffh (LH390_07200): signal recognition particle protein [K03106; EC 3.6.5.4]
  ftsY (LH390_07215): fused signal recognition particle receptor [K03110]
  tatB (LH390_04335): sec-independent protein translocase protein TatB [K03117]
  tatC (LH390_05780): sec-independent protein translocase protein TatC [K03118]
  yidC (LH390_11510): YidC/Oxa1 family membrane protein insertase [K03217]
